# Fatty acid degradation - Pseudophryne corroboree (corroboree frog)
KEGG pathway pcob00071
Organism: Pseudophryne corroboree (corroboree frog) (Eukaryotes > Animals > Amphibians > Anura)
The steps and any description are KEGG's general ones. This genome's genes are matched to them by orthology.
Class: Metabolism > Lipid metabolism

beta-Oxidation (module M00087, complete in this genome)
1. Palmitoyl-CoA => trans-Hexadec-2-enoyl-CoA. Palmitoyl-CoA + FAD <=> trans-Hexadec-2-enoyl-CoA + FADH2 (R01279, EC 1.3.3.6, 1.3.8.7, 1.3.8.8). Catalysed by acyl-CoA oxidase: ACOX3 (134928422), ACOX1 (135055947); acyl-CoA dehydrogenase: ACADM (134957285); long-chain-acyl-CoA dehydrogenase: ACADL (134944479).
2. trans-Hexadec-2-enoyl-CoA <=> (S)-3-Hydroxyhexadecanoyl-CoA. (S)-3-Hydroxyhexadecanoyl-CoA <=> trans-Hexadec-2-enoyl-CoA + H2O (R04738, EC 4.2.1.17). Catalysed by enoyl-CoA hydratase: ECHS1 (135055039); enoyl-CoA hydratase / 3-hydroxyacyl-CoA dehydrogenase / 3,2-trans-enoyl-CoA isomerase: EHHADH (134944434); enoyl-CoA hydratase / long-chain 3-hydroxyacyl-CoA dehydrogenase: HADHA (134908824).
3. (S)-3-Hydroxyhexadecanoyl-CoA <=> 3-Oxopalmitoyl-CoA. (S)-3-Hydroxyhexadecanoyl-CoA + NAD+ <=> 3-Oxopalmitoyl-CoA + NADH + H+ (R04737, EC 1.1.1.211, 1.1.1.35). Catalysed by 3-hydroxyacyl-CoA dehydrogenase: HADH (134910762); enoyl-CoA hydratase / 3-hydroxyacyl-CoA dehydrogenase / 3,2-trans-enoyl-CoA isomerase: EHHADH; enoyl-CoA hydratase / long-chain 3-hydroxyacyl-CoA dehydrogenase: HADHA.
4. 3-Oxopalmitoyl-CoA <=> Tetradecanoyl-CoA + Acetyl-CoA. Tetradecanoyl-CoA + Acetyl-CoA <=> CoA + 3-Oxopalmitoyl-CoA (R03991, EC 2.3.1.16). Catalysed by acetyl-CoA acyltransferase 2: ACAA2 (135055318); acetyl-CoA acyltransferase: HADHB (134908825); acetyl-CoA acyltransferase 1: ACAA1 (134927403).
5. Tetradecanoyl-CoA => trans-Tetradec-2-enoyl-CoA. Tetradecanoyl-CoA + FAD <=> trans-Tetradec-2-enoyl-CoA + FADH2 (R03990, EC 1.3.3.6, 1.3.8.7, 1.3.8.8). Catalysed by acyl-CoA oxidase: ACOX3, ACOX1; acyl-CoA dehydrogenase: ACADM; long-chain-acyl-CoA dehydrogenase: ACADL.
6. trans-Tetradec-2-enoyl-CoA <=> (S)-3-Hydroxytetradecanoyl-CoA. (S)-3-Hydroxytetradecanoyl-CoA <=> trans-Tetradec-2-enoyl-CoA + H2O (R04740, EC 4.2.1.17). Catalysed by enoyl-CoA hydratase: ECHS1; enoyl-CoA hydratase / 3-hydroxyacyl-CoA dehydrogenase / 3,2-trans-enoyl-CoA isomerase: EHHADH; enoyl-CoA hydratase / long-chain 3-hydroxyacyl-CoA dehydrogenase: HADHA.
7. (S)-3-Hydroxytetradecanoyl-CoA <=> 3-Oxotetradecanoyl-CoA. (S)-3-Hydroxytetradecanoyl-CoA + NAD+ <=> 3-Oxotetradecanoyl-CoA + NADH (R04739, EC 1.1.1.211, 1.1.1.35). Catalysed by 3-hydroxyacyl-CoA dehydrogenase: HADH; enoyl-CoA hydratase / 3-hydroxyacyl-CoA dehydrogenase / 3,2-trans-enoyl-CoA isomerase: EHHADH; enoyl-CoA hydratase / long-chain 3-hydroxyacyl-CoA dehydrogenase: HADHA.
8. 3-Oxotetradecanoyl-CoA <=> Lauroyl-CoA + Acetyl-CoA. Lauroyl-CoA + Acetyl-CoA <=> CoA + 3-Oxotetradecanoyl-CoA (R03858, EC 2.3.1.16). Catalysed by acetyl-CoA acyltransferase 2: ACAA2; acetyl-CoA acyltransferase: HADHB; acetyl-CoA acyltransferase 1: ACAA1.
9. Lauroyl-CoA => 2-trans-Dodecenoyl-CoA. Lauroyl-CoA + FAD <=> 2-trans-Dodecenoyl-CoA + FADH2 (R03857, EC 1.3.3.6, 1.3.8.7, 1.3.8.8). Catalysed by acyl-CoA oxidase: ACOX3, ACOX1; acyl-CoA dehydrogenase: ACADM; long-chain-acyl-CoA dehydrogenase: ACADL.
10. 2-trans-Dodecenoyl-CoA <=> (S)-3-Hydroxydodecanoyl-CoA. (S)-3-Hydroxydodecanoyl-CoA <=> 2-trans-Dodecenoyl-CoA + H2O (R04170, EC 4.2.1.17). Catalysed by enoyl-CoA hydratase: ECHS1; enoyl-CoA hydratase / 3-hydroxyacyl-CoA dehydrogenase / 3,2-trans-enoyl-CoA isomerase: EHHADH; enoyl-CoA hydratase / long-chain 3-hydroxyacyl-CoA dehydrogenase: HADHA.
11. (S)-3-Hydroxydodecanoyl-CoA <=> 3-Oxododecanoyl-CoA. (S)-3-Hydroxydodecanoyl-CoA + NAD+ <=> 3-Oxododecanoyl-CoA + NADH + H+ (R04741, EC 1.1.1.211, 1.1.1.35). Catalysed by 3-hydroxyacyl-CoA dehydrogenase: HADH; enoyl-CoA hydratase / 3-hydroxyacyl-CoA dehydrogenase / 3,2-trans-enoyl-CoA isomerase: EHHADH; enoyl-CoA hydratase / long-chain 3-hydroxyacyl-CoA dehydrogenase: HADHA.
12. 3-Oxododecanoyl-CoA <=> Decanoyl-CoA + Acetyl-CoA. Decanoyl-CoA + Acetyl-CoA <=> CoA + 3-Oxododecanoyl-CoA (R04742, EC 2.3.1.16). Catalysed by acetyl-CoA acyltransferase 2: ACAA2; acetyl-CoA acyltransferase: HADHB; acetyl-CoA acyltransferase 1: ACAA1.
13. Decanoyl-CoA => trans-Dec-2-enoyl-CoA. Decanoyl-CoA + FAD <=> trans-Dec-2-enoyl-CoA + FADH2 (R04754, EC 1.3.3.6, 1.3.8.7, 1.3.8.8). Catalysed by acyl-CoA oxidase: ACOX3, ACOX1; acyl-CoA dehydrogenase: ACADM; long-chain-acyl-CoA dehydrogenase: ACADL.
14. trans-Dec-2-enoyl-CoA <=> (S)-Hydroxydecanoyl-CoA. (S)-Hydroxydecanoyl-CoA <=> trans-Dec-2-enoyl-CoA + H2O (R04744, EC 4.2.1.17). Catalysed by enoyl-CoA hydratase: ECHS1; enoyl-CoA hydratase / 3-hydroxyacyl-CoA dehydrogenase / 3,2-trans-enoyl-CoA isomerase: EHHADH; enoyl-CoA hydratase / long-chain 3-hydroxyacyl-CoA dehydrogenase: HADHA.
15. (S)-Hydroxydecanoyl-CoA <=> 3-Oxodecanoyl-CoA. (S)-Hydroxydecanoyl-CoA + NAD+ <=> 3-Oxodecanoyl-CoA + NADH + H+ (R04743, EC 1.1.1.211, 1.1.1.35). Catalysed by 3-hydroxyacyl-CoA dehydrogenase: HADH; enoyl-CoA hydratase / 3-hydroxyacyl-CoA dehydrogenase / 3,2-trans-enoyl-CoA isomerase: EHHADH; enoyl-CoA hydratase / long-chain 3-hydroxyacyl-CoA dehydrogenase: HADHA.
16. 3-Oxodecanoyl-CoA <=> Octanoyl-CoA + Acetyl-CoA. Octanoyl-CoA + Acetyl-CoA <=> CoA + 3-Oxodecanoyl-CoA (R03778, EC 2.3.1.16). Catalysed by acetyl-CoA acyltransferase 2: ACAA2; acetyl-CoA acyltransferase: HADHB; acetyl-CoA acyltransferase 1: ACAA1.
17. Octanoyl-CoA => trans-Oct-2-enoyl-CoA. Octanoyl-CoA + FAD <=> trans-Oct-2-enoyl-CoA + FADH2 (R03777, EC 1.3.3.6, 1.3.8.7, 1.3.8.8). Catalysed by acyl-CoA oxidase: ACOX3, ACOX1; acyl-CoA dehydrogenase: ACADM; long-chain-acyl-CoA dehydrogenase: ACADL.
18. trans-Oct-2-enoyl-CoA <=> (S)-3-Hydroxyoctanoyl-CoA. (S)-3-Hydroxyoctanoyl-CoA <=> trans-Oct-2-enoyl-CoA + H2O (R04746, EC 4.2.1.17). Catalysed by enoyl-CoA hydratase: ECHS1; enoyl-CoA hydratase / 3-hydroxyacyl-CoA dehydrogenase / 3,2-trans-enoyl-CoA isomerase: EHHADH; enoyl-CoA hydratase / long-chain 3-hydroxyacyl-CoA dehydrogenase: HADHA.
19. (S)-3-Hydroxyoctanoyl-CoA <=> 3-Oxooctanoyl-CoA. (S)-3-Hydroxyoctanoyl-CoA + NAD+ <=> 3-Oxooctanoyl-CoA + NADH + H+ (R04745, EC 1.1.1.211, 1.1.1.35). Catalysed by 3-hydroxyacyl-CoA dehydrogenase: HADH; enoyl-CoA hydratase / 3-hydroxyacyl-CoA dehydrogenase / 3,2-trans-enoyl-CoA isomerase: EHHADH; enoyl-CoA hydratase / long-chain 3-hydroxyacyl-CoA dehydrogenase: HADHA.
20. 3-Oxooctanoyl-CoA <=> Hexanoyl-CoA + Acetyl-CoA. Hexanoyl-CoA + Acetyl-CoA <=> CoA + 3-Oxooctanoyl-CoA (R04747, EC 2.3.1.16). Catalysed by acetyl-CoA acyltransferase 2: ACAA2; acetyl-CoA acyltransferase: HADHB; acetyl-CoA acyltransferase 1: ACAA1.
21. Hexanoyl-CoA => trans-Hex-2-enoyl-CoA. Hexanoyl-CoA + FAD <=> trans-Hex-2-enoyl-CoA + FADH2 (R04751, EC 1.3.3.6, 1.3.8.1, 1.3.8.7, 1.3.8.8). Catalysed by acyl-CoA oxidase: ACOX3, ACOX1; butyryl-CoA dehydrogenase: ACADS (134885905); acyl-CoA dehydrogenase: ACADM; long-chain-acyl-CoA dehydrogenase: ACADL.
22. trans-Hex-2-enoyl-CoA <=> (S)-Hydroxyhexanoyl-CoA. (S)-Hydroxyhexanoyl-CoA <=> trans-Hex-2-enoyl-CoA + H2O (R04749, EC 4.2.1.17). Catalysed by enoyl-CoA hydratase: ECHS1; enoyl-CoA hydratase / 3-hydroxyacyl-CoA dehydrogenase / 3,2-trans-enoyl-CoA isomerase: EHHADH; enoyl-CoA hydratase / long-chain 3-hydroxyacyl-CoA dehydrogenase: HADHA.
23. (S)-Hydroxyhexanoyl-CoA <=> 3-Oxohexanoyl-CoA. (S)-Hydroxyhexanoyl-CoA + NAD+ <=> 3-Oxohexanoyl-CoA + NADH + H+ (R04748, EC 1.1.1.211, 1.1.1.35). Catalysed by 3-hydroxyacyl-CoA dehydrogenase: HADH; enoyl-CoA hydratase / 3-hydroxyacyl-CoA dehydrogenase / 3,2-trans-enoyl-CoA isomerase: EHHADH; enoyl-CoA hydratase / long-chain 3-hydroxyacyl-CoA dehydrogenase: HADHA.
24. 3-Oxohexanoyl-CoA <=> Butanoyl-CoA + Acetyl-CoA. Acetyl-CoA + Butanoyl-CoA <=> CoA + 3-Oxohexanoyl-CoA (R01177, EC 2.3.1.16, 2.3.1.9). Catalysed by acetyl-CoA C-acetyltransferase: ACAT2 (134910139), ACAT1 (135001776); acetyl-CoA acyltransferase 2: ACAA2; acetyl-CoA acyltransferase: HADHB; acetyl-CoA acyltransferase 1: ACAA1.
25. Butanoyl-CoA => Crotonoyl-CoA. Butanoyl-CoA + FAD <=> FADH2 + Crotonoyl-CoA (R01175, EC 1.3.3.6, 1.3.8.1, 1.3.8.7). Catalysed by acyl-CoA oxidase: ACOX3, ACOX1; butyryl-CoA dehydrogenase: ACADS; acyl-CoA dehydrogenase: ACADM.
26. Crotonoyl-CoA <=> (S)-3-Hydroxybutanoyl-CoA. (S)-3-Hydroxybutanoyl-CoA <=> Crotonoyl-CoA + H2O (R03026, EC 4.2.1.17). Catalysed by enoyl-CoA hydratase: ECHS1; enoyl-CoA hydratase / 3-hydroxyacyl-CoA dehydrogenase / 3,2-trans-enoyl-CoA isomerase: EHHADH; enoyl-CoA hydratase / long-chain 3-hydroxyacyl-CoA dehydrogenase: HADHA.
27. (S)-3-Hydroxybutanoyl-CoA <=> Acetoacetyl-CoA. (S)-3-Hydroxybutanoyl-CoA + NAD+ <=> Acetoacetyl-CoA + NADH + H+ (R01975, EC 1.1.1.35). Catalysed by 3-hydroxyacyl-CoA dehydrogenase: HADH; enoyl-CoA hydratase / 3-hydroxyacyl-CoA dehydrogenase / 3,2-trans-enoyl-CoA isomerase: EHHADH.
28. Acetoacetyl-CoA <=> Acetyl-CoA. 2 Acetyl-CoA <=> CoA + Acetoacetyl-CoA (R00238, EC 2.3.1.16, 2.3.1.9). Catalysed by acetyl-CoA C-acetyltransferase: ACAT2, ACAT1; acetyl-CoA acyltransferase 2: ACAA2; acetyl-CoA acyltransferase: HADHB; acetyl-CoA acyltransferase 1: ACAA1.

Further reactions
* Hexadecanoic acid <=> Palmitoyl-CoA. ATP + Hexadecanoic acid + CoA <=> AMP + Palmitoyl-CoA + Diphosphate (R01280, EC 6.2.1.3). Catalysed by long-chain-fatty-acid---CoA ligase: ACSL3 (134909228), ACSL1 (134923206), ACSL6 (134933183), ACSL4 (134948978), ACSL5 (135056876).
* L-Palmitoylcarnitine => Palmitoyl-CoA. Palmitoyl-CoA + L-Carnitine <=> CoA + L-Palmitoylcarnitine (R01923, EC 2.3.1.21). Catalysed by carnitine O-palmitoyltransferase 1, liver isoform: 134965968, CPT1A (134968842); carnitine O-palmitoyltransferase 2: CPT2 (134957205); carnitine O-palmitoyltransferase 1, muscle isoform: CPT1B (134932310).
* Glutaryl-CoA => Crotonoyl-CoA. Glutaryl-CoA + FAD <=> FADH2 + Crotonoyl-CoA + CO2 (R02487, EC 1.3.8.6). Catalysed by glutaryl-CoA dehydrogenase: GCDH (134936262).
* cis,cis-3,6-Dodecadienoyl-CoA <=> trans,cis-Lauro-2,6-dienoyl-CoA (R04756, EC 5.3.3.8). Catalysed by enoyl-CoA hydratase / 3-hydroxyacyl-CoA dehydrogenase / 3,2-trans-enoyl-CoA isomerase: EHHADH.
* Primary alcohol <=> Aldehyde. Primary alcohol + NAD+ <=> Aldehyde + NADH + H+ (R00623, EC 1.1.1.1). Catalysed by S-(hydroxymethyl)glutathione dehydrogenase / alcohol dehydrogenase: 134910121; alcohol dehydrogenase 4: 134910127.
* Aldehyde <=> Fatty acid. Aldehyde + NAD+ + H2O <=> Fatty acid + NADH + H+ (R00631, EC 1.2.1.3). Catalysed by aldehyde dehydrogenase (NAD+): ALDH16A1 (134966270), ALDH2 (135065934); aldehyde dehydrogenase family 9 member A1: ALDH9A1 (134957975); aldehyde dehydrogenase family 7 member A1: ALDH7A1 (135063856).
* Fatty acid => omega-Hydroxy fatty acid. Fatty acid + Oxygen + [Reduced NADPH---hemoprotein reductase] <=> omega-Hydroxy fatty acid + [Oxidized NADPH---hemoprotein reductase] + H2O (R01348, EC 1.14.14.80). Catalysed by long-chain fatty acid omega-monooxygenase: 134910775.

Modules complete in this genome
* beta-Oxidation, acyl-CoA synthesis (M00086)
* beta-Oxidation (M00087)
